L-arabinose degradation via L-ribulose in Streptosporangium canum

Class: Carbohydrate degradation. Proteins placed by automatic annotation (unreviewed entries).

Sub-pathway: D-xylulose 5-phosphate from L-arabinose (bacterial route)
Step 1 of 3: L-arabinose isomerase (EC 5.3.1.4). Genes: araA (SAMN05216275_105298, A0A1I3LXM3)
  beta-L-arabinopyranose = L-ribulose [RHEA:14821]
Step 2 of 3: ribulokinase (EC 2.7.1.16). Genes: SAMN05216275_105296 (A0A1I3LY18)
  L-ribulose + ATP = L-ribulose 5-phosphate + ADP + H(+) [RHEA:22072]
